A KEGG organism pathway
Organism: Lacimicrobium alkaliphilum (Prokaryotes > Bacteria > other Gammaproteobacteria > Lacimicrobium)
Projected from a reference pathway through KEGG orthologs, so not all of it need apply to this organism.

[Reaction sequence 1]
1. UDP => dUDP. dUDP + Thioredoxin disulfide + H2O <=> Thioredoxin + UDP (R02018, EC 1.17.4.1). Catalysed by ribonucleoside-diphosphate reductase alpha chain: AT746_09955; ribonucleoside-diphosphate reductase beta chain: AT746_09960.
2. dUDP <=> dUTP. ATP + dUDP <=> ADP + dUTP (R02331, EC 2.7.4.6). Catalysed by nucleoside-diphosphate kinase: AT746_14470.
3. dUTP => dUMP. dUTP + H2O <=> dUMP + Diphosphate (R02100, EC 3.6.1.23). Catalysed by dUTP diphosphatase: AT746_18785.
4. dUMP => dTMP. dUMP + 5,10-Methylenetetrahydrofolate <=> Dihydrofolate + dTMP (R02101, EC 2.1.1.45). Catalysed by thymidylate synthase: AT746_04125.
5. dTMP => dTDP. ATP + dTMP <=> ADP + dTDP (R02094, EC 2.7.4.9). Catalysed by dTMP kinase: AT746_08985.
6. dTDP <=> dTTP. ATP + dTDP <=> ADP + dTTP (R02093, EC 2.7.4.6). Catalysed by nucleoside-diphosphate kinase: AT746_14470.

[Reaction sequence 2]
1. UMP <=> UDP. ATP + UMP <=> ADP + UDP (R00158, EC 2.7.4.22). Catalysed by uridylate kinase: AT746_05380.
2. UDP <=> UTP. ATP + UDP <=> ADP + UTP (R00156, EC 2.7.4.6). Catalysed by nucleoside-diphosphate kinase: AT746_14470.
3. UTP => CTP. ATP + UTP + Ammonia <=> ADP + Orthophosphate + CTP (R00571, EC 6.3.4.2). Catalysed by CTP synthase: pyrG (AT746_12575). Alternatively: ATP + UTP + L-Glutamine + H2O <=> ADP + Orthophosphate + CTP + L-Glutamate (R00573, EC 6.3.4.2). Catalysed by CTP synthase: pyrG.
4. CTP <=> CDP. ATP + CDP <=> ADP + CTP (R00570, EC 2.7.4.6). Catalysed by nucleoside-diphosphate kinase: AT746_14470.

[Reaction sequence 3]
1. ADP => dADP. dADP + Thioredoxin disulfide + H2O <=> Thioredoxin + ADP (R02017, EC 1.17.4.1). Catalysed by ribonucleoside-diphosphate reductase alpha chain: AT746_09955; ribonucleoside-diphosphate reductase beta chain: AT746_09960.
2. dADP => dATP. ATP + dADP <=> ADP + dATP (R01137, EC 2.7.4.6). Catalysed by nucleoside-diphosphate kinase: AT746_14470.
3. New starting compound: GDP => dGDP. dGDP + Thioredoxin disulfide + H2O <=> GDP + Thioredoxin (R02019, EC 1.17.4.1). Catalysed by ribonucleoside-diphosphate reductase alpha chain: AT746_09955; ribonucleoside-diphosphate reductase beta chain: AT746_09960.
4. dGDP => dGTP. ATP + dGDP <=> ADP + dGTP (R01857, EC 2.7.4.6). Catalysed by nucleoside-diphosphate kinase: AT746_14470.
5. New starting compound: CDP => dCDP. dCDP + Thioredoxin disulfide + H2O <=> Thioredoxin + CDP (R02024, EC 1.17.4.1). Catalysed by ribonucleoside-diphosphate reductase alpha chain: AT746_09955; ribonucleoside-diphosphate reductase beta chain: AT746_09960.
6. dCDP <=> dCTP. ATP + dCDP <=> ADP + dCTP (R02326, EC 2.7.4.6). Catalysed by nucleoside-diphosphate kinase: AT746_14470.
7. New starting compound: UDP => dUDP. Reaction R02018 (AT746_09955, AT746_09960), as in step 1 of reaction sequence 1.
8. dUDP <=> dUTP. Reaction R02331 (AT746_14470), as in step 2 of reaction sequence 1.

[Reaction sequence 4]
1. L-Glutamine => Carbamoyl phosphate. 2 ATP + L-Glutamine + HCO3- + H2O <=> 2 ADP + Orthophosphate + L-Glutamate + Carbamoyl phosphate (R00575, EC 6.3.5.5). Catalysed by carbamoyl-phosphate synthase large subunit: carB (AT746_07850); carbamoyl-phosphate synthase small subunit: AT746_07845.
2. Carbamoyl phosphate => N-Carbamoyl-L-aspartate. Carbamoyl phosphate + L-Aspartate <=> Orthophosphate + N-Carbamoyl-L-aspartate (R01397, EC 2.1.3.2). Catalysed by aspartate carbamoyltransferase catalytic subunit: AT746_14795, AT746_02915.
3. N-Carbamoyl-L-aspartate <=> (S)-Dihydroorotate. (S)-Dihydroorotate + H2O <=> N-Carbamoyl-L-aspartate (R01993, EC 3.5.2.3). Catalysed by dihydroorotase: AT746_03600.
4. (S)-Dihydroorotate <=> Orotate. (S)-Dihydroorotate + Quinone <=> Orotate + Hydroquinone (R01868, EC 1.3.5.2). Catalysed by dihydroorotate dehydrogenase: AT746_09535.
5. Orotate + 5-Phospho-alpha-D-ribose 1-diphosphate <=> Orotidine 5'-phosphate. Orotidine 5'-phosphate + Diphosphate <=> Orotate + 5-Phospho-alpha-D-ribose 1-diphosphate (R01870, EC 2.4.2.10). Catalysed by orotate phosphoribosyltransferase: pyrE (AT746_19190).
6. Orotidine 5'-phosphate => UMP. Orotidine 5'-phosphate <=> UMP + CO2 (R00965, EC 4.1.1.23). Catalysed by orotidine-5'-phosphate decarboxylase: AT746_09900.

[Further reactions]
3-Ureidopropionate => beta-Alanine. 3-Ureidopropionate + H2O <=> beta-Alanine + CO2 + Ammonia (R00905, EC 3.5.1.6). Catalysed by beta-ureidopropionase / N-carbamoyl-L-amino-acid hydrolase: AT746_14810.
(R)-3-Ureidoisobutyrate => (R)-3-Amino-2-methylpropanoate. (R)-3-Ureidoisobutyrate + H2O <=> (R)-3-Amino-2-methylpropanoate + CO2 + Ammonia (R04666, EC 3.5.1.6). Catalysed by beta-ureidopropionase / N-carbamoyl-L-amino-acid hydrolase: AT746_14810.
3-Oxopropanoate => 3-Hydroxypropanoate. 3-Hydroxypropanoate + NADP+ <=> 3-Oxopropanoate + NADPH + H+ (R09289, EC 1.1.1.-). Catalysed by 3-hydroxypropanoate dehydrogenase: AT746_01390.
Uracil => UMP. UMP + Diphosphate <=> Uracil + 5-Phospho-alpha-D-ribose 1-diphosphate (R00966, EC 2.4.2.9). Catalysed by uracil phosphoribosyltransferase: upp (AT746_09850).
UMP => Uridine. UMP + H2O <=> Uridine + Orthophosphate (R00963, EC 3.1.3.5, 3.1.3.-). Catalysed by pyrimidine 5'-nucleotidase: AT746_17545; 5'-nucleotidase / UDP-sugar diphosphatase: ushA (AT746_10590).
Uridine => UMP. ATP + Uridine <=> ADP + UMP (R00964, EC 2.7.1.48). Catalysed by uridine kinase: AT746_03685.
UMP => Uracil. UMP + H2O <=> Uracil + D-Ribose 5-phosphate (R12955, EC 3.2.2.10). Catalysed by pyrimidine/purine-5'-nucleotide nucleosidase: AT746_05290.
Uridine => UMP. UTP + Uridine <=> UDP + UMP (R00967). Catalysed by uridine kinase: AT746_03685.
Uridine => UMP. GTP + Uridine <=> GDP + UMP (R00968, EC 2.7.1.48). Catalysed by uridine kinase: AT746_03685.
Uridine => UMP. ITP + Uridine <=> IDP + UMP (R00970). Catalysed by uridine kinase: AT746_03685.
Uridine => UMP. dGTP + Uridine <=> dGDP + UMP (R01880). Catalysed by uridine kinase: AT746_03685.
Uridine => UMP. dTTP + Uridine <=> dTDP + UMP (R02097). Catalysed by uridine kinase: AT746_03685.
Uridine => UMP. dCTP + Uridine <=> dCDP + UMP (R02327). Catalysed by uridine kinase: AT746_03685.
Uridine => UMP. dUTP + Uridine <=> dUDP + UMP (R02332). Catalysed by uridine kinase: AT746_03685.
dUMP => dUDP. ATP + dUMP <=> ADP + dUDP (R02098, EC 2.7.4.9). Catalysed by dTMP kinase: AT746_08985.
dUMP => Deoxyuridine. dUMP + H2O <=> Deoxyuridine + Orthophosphate (R02102, EC 3.1.3.5, 3.1.3.89, 3.1.3.-). Catalysed by 5'-deoxynucleotidase: AT746_09980; pyrimidine 5'-nucleotidase: AT746_17545; 5'-nucleotidase / UDP-sugar diphosphatase: ushA.
Deoxyuridine => dUMP. ATP + Deoxyuridine <=> ADP + dUMP (R02099, EC 2.7.1.21). Catalysed by thymidine kinase: AT746_15140.
Deoxyuridine <=> Uracil. Deoxyuridine + Orthophosphate <=> Uracil + 2-Deoxy-D-ribose 1-phosphate (R02484, EC 2.4.2.4). Catalysed by thymidine phosphorylase: AT746_16045.
dTMP => Thymidine. dTMP + H2O <=> Thymidine + Orthophosphate (R01569, EC 3.1.3.5, 3.1.3.89, 3.1.3.-). Catalysed by 5'-deoxynucleotidase: AT746_09980; pyrimidine 5'-nucleotidase: AT746_17545; 5'-nucleotidase / UDP-sugar diphosphatase: ushA.
Thymidine => dTMP. ATP + Thymidine <=> ADP + dTMP (R01567, EC 2.7.1.21). Catalysed by thymidine kinase: AT746_15140.
dTMP => Thymine. dTMP + H2O <=> Thymine + 2-Deoxy-D-ribose 1-phosphate (R12956, EC 3.2.2.10). Catalysed by pyrimidine/purine-5'-nucleotide nucleosidase: AT746_05290.
Thymidine <=> Thymine + 2-Deoxy-D-ribose 1-phosphate. Thymidine + Orthophosphate <=> Thymine + 2-Deoxy-D-ribose 1-phosphate (R01570, EC 2.4.2.4). Catalysed by thymidine phosphorylase: AT746_16045.
dTTP => dTMP. dTTP + H2O <=> dTMP + Diphosphate (R11323, EC 3.6.1.9, 3.6.1.-). Catalysed by nucleoside triphosphate diphosphatase: mazG (AT746_15525); nucleoside triphosphate pyrophosphatase: AT746_01015.
UTP => UMP. UTP + H2O <=> UMP + Diphosphate (R00662, EC 3.6.1.9, 3.6.1.-). Catalysed by nucleoside triphosphate diphosphatase: mazG; nucleoside triphosphate pyrophosphatase: AT746_01015.
UTP => dUTP. UTP + Formate <=> dUTP + CO2 + H2O (R11635, EC 1.1.98.6). Catalysed by ribonucleoside-triphosphate reductase (formate): AT746_06930.
CTP => CMP. CTP + H2O <=> CMP + Diphosphate (R00515, EC 3.6.1.9, 3.6.1.-). Catalysed by nucleoside triphosphate diphosphatase: mazG; nucleoside triphosphate pyrophosphatase: AT746_01015.
CMP => Cytosine. CMP + H2O <=> Cytosine + D-Ribose 5-phosphate (R00510, EC 3.2.2.10). Catalysed by pyrimidine/purine-5'-nucleotide nucleosidase: AT746_05290.
Cytosine => Uracil. Cytosine + H2O <=> Uracil + Ammonia (R00974, EC 3.5.4.1). Catalysed by cytosine/creatinine deaminase: AT746_17090.
Cytidine => CMP. ATP + Cytidine <=> ADP + CMP (R00513, EC 2.7.1.48). Catalysed by uridine kinase: AT746_03685.
CMP => Cytidine. CMP + H2O <=> Cytidine + Orthophosphate (R00511, EC 3.1.3.5, 3.1.3.-). Catalysed by pyrimidine 5'-nucleotidase: AT746_17545; 5'-nucleotidase / UDP-sugar diphosphatase: ushA.
Cytidine => CMP. UTP + Cytidine <=> UDP + CMP (R00516). Catalysed by uridine kinase: AT746_03685.
CMP <=> CDP. ATP + CMP <=> ADP + CDP (R00512, EC 2.7.4.25). Catalysed by CMP/dCMP kinase: AT746_09925.
dCMP => Deoxycytidine. dCMP + H2O <=> Deoxycytidine + Orthophosphate (R01664, EC 3.1.3.5, 3.1.3.89, 3.1.3.-). Catalysed by 5'-deoxynucleotidase: AT746_09980; pyrimidine 5'-nucleotidase: AT746_17545; 5'-nucleotidase / UDP-sugar diphosphatase: ushA.
dCMP <=> dCDP. ATP + dCMP <=> ADP + dCDP (R01665, EC 2.7.4.25). Catalysed by CMP/dCMP kinase: AT746_09925.
2'-Deoxy-5-hydroxymethylcytidine-5'-diphosphate => 2'-Deoxy-5-hydroxymethylcytidine-5'-triphosphate. 2'-Deoxy-5-hydroxymethylcytidine-5'-diphosphate + ATP <=> 2'-Deoxy-5-hydroxymethylcytidine-5'-triphosphate + ADP (R00139, EC 2.7.4.6). Catalysed by nucleoside-diphosphate kinase: AT746_14470.
Deoxycytidine => Deoxyuridine. Deoxycytidine + H2O <=> Deoxyuridine + Ammonia (R02485, EC 3.5.4.5). Catalysed by cytidine deaminase: AT746_06855.
dCTP => dUTP. dCTP + H2O <=> dUTP + Ammonia (R02325, EC 3.5.4.13). Catalysed by dCTP deaminase: AT746_12000.
Cytidine => CMP. GTP + Cytidine <=> GDP + CMP (R00517, EC 2.7.1.48). Catalysed by uridine kinase: AT746_03685.
Cytidine => CMP. dATP + Cytidine <=> dADP + CMP (R01548). Catalysed by uridine kinase: AT746_03685.
Cytidine => Uridine. Cytidine + H2O <=> Uridine + Ammonia (R01878, EC 3.5.4.5). Catalysed by cytidine deaminase: AT746_06855.
Cytidine => CMP. dGTP + Cytidine <=> dGDP + CMP (R02091). Catalysed by uridine kinase: AT746_03685.
Cytidine => CMP. dCTP + Cytidine <=> dCDP + CMP (R02371). Catalysed by uridine kinase: AT746_03685.
Cytidine => CMP. dUTP + Cytidine <=> dUDP + CMP (R02372). Catalysed by uridine kinase: AT746_03685.
CTP => dCTP. CTP + Formate <=> dCTP + CO2 + H2O (R11636, EC 1.1.98.6). Catalysed by ribonucleoside-triphosphate reductase (formate): AT746_06930.
5-Methylcytosine => Thymine. 5-Methylcytosine + H2O <=> Thymine + Ammonia (R01411, EC 3.5.4.1). Catalysed by cytosine/creatinine deaminase: AT746_17090.

The pathway described above: Pyrimidine metabolism - Lacimicrobium alkaliphilum
KEGG pathway lal00240
Class: Metabolism > Nucleotide metabolism

[Modules complete in this genome]
Pyrimidine ribonucleotide biosynthesis, UMP => UDP/UTP,CDP/CTP (M00052)
Deoxyribonucleotide biosynthesis, ADP/GDP/CDP/UDP => dATP/dGTP/dCTP/dUTP (M00053)
Pyrimidine deoxyribonucleotide biosynthesis, UDP => dTTP (M00938)
